Various types of N-glycan biosynthesis - Cyanistes caeruleus (blue tit)
KEGG pathway ccae00513
Organism: Cyanistes caeruleus (blue tit) (Eukaryotes > Animals > Birds > Passeriformes)
The steps and any description are KEGG's general ones. This genome's genes are matched to them by orthology.
Class: Metabolism > Glycan biosynthesis and metabolism

## Reactions
* (Glc)3 (GlcNAc)2 (Man)9 (PP-Dol)1 + Protein asparagine => Dolichyl diphosphate + (Glc)3 (GlcNAc)2 (Man)9 (Asn)1. Protein asparagine + G00008 <=> Dolichyl diphosphate + G00009 (R05976, EC 2.4.99.18). Catalysed by dolichyl-diphosphooligosaccharide---protein glycosyltransferase: STT3A (111943769), STT3B (111923507); dolichyl-diphosphooligosaccharide---protein glycosyltransferase subunit 1 (ribophorin I): RPN1 (111935089); dolichyl-diphosphooligosaccharide---protein glycosyltransferase subunit 2 (ribophorin II): RPN2 (111938255); dolichyl-diphosphooligosaccharide---protein glycosyltransferase subunit DAD1/OST2: DAD1 (111940153); dolichyl-diphosphooligosaccharide---protein glycosyltransferase subunit DDOST/WBP1: DDOST (111938555); dolichyl-diphosphooligosaccharide---protein glycosyltransferase subunit MAGT1/TUSC3: MAGT1 (111929220), TUSC3 (111928000); oligosaccharyltransferase complex subunit OSTC: OSTC (111927769); transmembrane protein 258: TMEM258 (111930431).
* (GlcNAc)2 (Man)9 (Asn)1 => (GlcNAc)2 (Man)8 (Asn)1. H2O + G00011 <=> D-Mannose + G10694 (R06722, EC 3.2.1.209). Catalysed by endoplasmic reticulum Man9GlcNAc2 1,2-alpha-mannosidase: MAN1B1 (111936881).
* (GlcNAc)2 (Man)8 (Asn)1 => (GlcNAc)2 (Man)5 (Asn)1. G10694 + 3 H2O <=> G00012 + 3 D-Mannose (R12479, EC 3.2.1.113). Catalysed by mannosyl-oligosaccharide alpha-1,2-mannosidase: MAN1A2 (111938572), MAN1C1 (111939097), MAN1A1 (111927193).
* (GlcNAc)2 (Man)5 (Asn)1 => (GlcNAc)3 (Man)5 (Asn)1. UDP-N-acetyl-D-glucosamine + G00012 <=> UDP + G00013 (R05983, EC 2.4.1.101). Catalysed by alpha-1,3-mannosyl-glycoprotein beta-1,2-N-acetylglucosaminyltransferase: MGAT1 (111943883).
* (GlcNAc)3 (Man)5 (Asn)1 => (GlcNAc)3 (Man)3 (Asn)1. G00013 + 2 H2O <=> G00014 + 2 alpha-D-Mannose (R05984, EC 3.2.1.114). Catalysed by alpha-mannosidase II: MAN2A2 (111943021), MAN2A1 (111940865).
* (GlcNAc)4 (Man)3 (Asn)1 => Core fucose. GDP-L-fucose + G00015 <=> GDP + Core fucose (R05988, EC 2.4.1.68). Catalysed by glycoprotein 6-alpha-L-fucosyltransferase: FUT8 (111930152).
* Core fucose => (Gal)2 (GlcNAc)4 (LFuc)1 (Man)3 (Asn)1. 2 UDP-D-galactose + Core fucose <=> 2 UDP + G00017 (R05989, EC 2.4.1.38). Catalysed by beta-1,4-galactosyltransferase 1: B4GALT1 (111941228); beta-1,4-galactosyltransferase 2: B4GALT2 (111933140); beta-1,4-galactosyltransferase 3: 111939118.
* (GlcNAc)3 (Man)3 (Asn)1 => (GlcNAc)3 (LFuc)1 (Man)3 (Asn)1. GDP-L-fucose + G00014 <=> GDP + G10770 (R09319, EC 2.4.1.68). Catalysed by glycoprotein 6-alpha-L-fucosyltransferase: FUT8.
* (Gal)1 (GlcNAc)3 (LFuc)1 (Man)3 (Asn)1 => (Gal)1 (GlcNAc)2 (LFuc)1 (Man)3 (Asn)1. G13057 + H2O <=> N-Acetyl-D-glucosamine + G13058 (R09323, EC 3.2.1.52). Catalysed by hexosaminidase: HEXD (111937535), 111936190.
* UDP-N-acetyl-D-glucosamine + N-Acetyl-D-glucosaminyldiphosphodolichol <=> UDP + N,N'-Chitobiosyldiphosphodolichol (R05970, EC 2.4.1.141). Catalysed by beta-1,4-N-acetylglucosaminyltransferase: ALG13 (111929212), 111945957; beta-1,4-N-acetylglucosaminyltransferase: ALG14 (111932638).
* GDP-D-mannose + N,N'-Chitobiosyldiphosphodolichol <=> GDP + G00003 (R05972, EC 2.4.1.142). Catalysed by beta-1,4-mannosyltransferase: ALG1 (111935852).
* GDP-D-mannose + G00003 <=> GDP + G00004 (R05973, EC 2.4.1.132). Catalysed by alpha-1,3/alpha-1,6-mannosyltransferase: ALG2 (111925280).
* UDP-N-acetyl-D-glucosamine + G00015 <=> UDP + G00020 (R05987, EC 2.4.1.145). Catalysed by alpha-1,3-mannosylglycoprotein beta-1,4-N-acetylglucosaminyltransferase A/B: MGAT4D (111928904), MGAT4B (111935403), MGAT4A (111921963).
* G00005 + GDP-D-mannose <=> G10526 + GDP (R06127, EC 2.4.1.131). Catalysed by alpha-1,2-mannosyltransferase: ALG11 (111945568).
* G10526 + GDP-D-mannose <=> G00006 + GDP (R06128, EC 2.4.1.131). Catalysed by alpha-1,2-mannosyltransferase: ALG11.
* GDP-D-mannose + G00004 <=> GDP + G00005 (R06238, EC 2.4.1.257). Catalysed by alpha-1,3/alpha-1,6-mannosyltransferase: ALG2.
* Dolichyl phosphate D-mannose + G00006 <=> Dolichyl phosphate + G10595 (R06258, EC 2.4.1.258). Catalysed by alpha-1,3-mannosyltransferase: ALG3 (111933602).
* Dolichyl phosphate D-mannose + G10596 <=> Dolichyl phosphate + G10597 (R06260, EC 2.4.1.260). Catalysed by alpha-1,6-mannosyltransferase: ALG12 (111923041).
* Dolichyl phosphate D-mannose + G10597 <=> Dolichyl phosphate + G00007 (R06261, EC 2.4.1.261). Catalysed by alpha-1,2-mannosyltransferase: ALG9 (111939291).

## Interactions and regulation (reference wiring, genes placed by orthology)
* MAN1B1 is linked to MAN1A2/MAN1C1/MAN1A1 (relation type not given).
* MAN1A2/MAN1C1/MAN1A1 is linked to MGAT1 (relation type not given).
* MGAT1 is linked to MAN2A2/MAN2A1 (relation type not given).

## Other genes on the map
* HEXA (111933915): beta-hexosaminidase subunit alpha [K12373; EC 3.2.1.52]
* HEXB (111940669): beta-hexosaminidase subunit beta isoform X1 [K12373; EC 3.2.1.52]
* MGAT4C (111933425): alpha-1,3-mannosyl-glycoprotein 4-beta-N-acetylglucosaminyltransferase C [K13748; EC 2.4.1.201, 2.4.1.145]
* 111939621: alpha-1,3-mannosyl-glycoprotein 4-beta-N-acetylglucosaminyltransferase C-like isoform X1 [K13748; EC 2.4.1.201, 2.4.1.145]
* ST3GAL3 (111933145): CMP-N-acetylneuraminate-beta-1,4-galactoside alpha-2,3-sialyltransferase isoform X1 [K00781; EC 2.4.3.6]
* B4GALNT3 (111928420): beta-1,4-N-acetylgalactosaminyltransferase 3 [K09656; EC 2.4.1.244]
* B4GALNT3 (111944590): beta-1,4-N-acetylgalactosaminyltransferase 3-like [K09656; EC 2.4.1.244]
* B4GALNT4 (111930586): LOW QUALITY PROTEIN: N-acetyl-beta-glucosaminyl-glycoprotein 4-beta-N-acetylgalactosaminyltransferase 1 [K09657; EC 2.4.1.244]
* CHST8 (111934698): carbohydrate sulfotransferase 8 isoform X1 [K09672; EC 2.8.2.-]
* CHST9 (111924915): carbohydrate sulfotransferase 9 [K09673; EC 2.8.2.-]
* 111930213: carbohydrate sulfotransferase 9-like [K09673; EC 2.8.2.-]

## Modules complete in this genome
* N-glycosylation by oligosaccharyltransferase (M00072)
